Organism: Acidiphilium cryptum JF-5. Proteins placed by automatic annotation (unreviewed entries).

Sub-pathway: 5-phospho-alpha-D-ribose 1-diphosphate from D-ribose 5-phosphate (route I)
Step 1 of 1: ribose-phosphate diphosphokinase (EC 2.7.6.1). Genes: prs (Acry_0239, A5FV35)
  D-ribose 5-phosphate + ATP = 5-phospho-alpha-D-ribose 1-diphosphate + AMP + H(+) [RHEA:15609]

Pathway: 5-phospho-alpha-D-ribose 1-diphosphate biosynthesis (metabolic intermediate biosynthesis) in Acidiphilium cryptum JF-5.
